Pentose phosphate pathway - Saccharothrix hoggarensis
KEGG pathway shog00030
Organism: Saccharothrix hoggarensis (Prokaryotes > Bacteria > Actinomycetota > Saccharothrix)
Genes are placed on KEGG's reference pathway by orthology. The organism may not use every step.
Only part of this genome's gene assignments is listed here.
Class: Metabolism > Carbohydrate metabolism

Pentose phosphate pathway, oxidative phase, glucose-6P => ribulose-5P (module M00006, partly present)
1) beta-D-Glucose 6-phosphate => D-Glucono-1,5-lactone 6-phosphate. beta-D-Glucose 6-phosphate + NADP+ <=> D-Glucono-1,5-lactone 6-phosphate + NADPH + H+ (R02736, EC 1.1.1.363, 1.1.1.49). Catalysed by glucose-6-phosphate 1-dehydrogenase: zwf (ACRAKH_23825). Alternatively: beta-D-Glucose 6-phosphate + NAD+ <=> D-Glucono-1,5-lactone 6-phosphate + NADH + H+ (R10907, EC 1.1.1.363). Catalysed by glucose-6-phosphate 1-dehydrogenase: zwf.
2) D-Glucono-1,5-lactone 6-phosphate => 6-Phospho-D-gluconate. Reaction R02035.
3) 6-Phospho-D-gluconate => D-Ribulose 5-phosphate. 6-Phospho-D-gluconate + NADP+ <=> D-Ribulose 5-phosphate + CO2 + NADPH + H+ (R01528, EC 1.1.1.44). Catalysed by 6-phosphogluconate dehydrogenase: gnd (ACRAKH_00015). Alternatively: 6-Phospho-D-gluconate + NAD+ <=> D-Ribulose 5-phosphate + CO2 + NADH + H+ (R10221, EC 1.1.1.343). Catalysed by 6-phosphogluconate dehydrogenase: gnd.

Further reactions
  D-Fructose 1,6-bisphosphate => D-Fructose 6-phosphate. D-Fructose 1,6-bisphosphate + H2O <=> D-Fructose 6-phosphate + Orthophosphate (R00762, EC 3.1.3.11). Catalysed by fructose-1,6-bisphosphatase II: glpX (ACRAKH_03970).
